One subsystem of 2572089.3 (emmamglass/Bacterial_Pathogens_GENRE_Database), a genome-scale metabolic model of TM7 phylum sp. oral taxon 952: 3 reactions and 2 genes.
The model file names no subsystems; reactions are grouped by the subsystem or pathway that their identifiers have in BiGG, VMH, KEGG or MetaCyc, so a group may be only a fragment of its pathway.
Gene identifiers with a prefix, such as saal:L336_0516, appear to be sequence matches in KEGG and can belong to other species.

- CTP + Glycerol-3-phosphate <=> CDPglycerol + PPi in the cytosol. CTP:sn-glycerol-3-phosphate cytidylyltransferase (EC 2.7.7.39), encoded by saal:L336_0516.
- CDP-diacylglycerol + Phosphatidylglycerol <=> Cardiolipin + CMP + H+ in the cytosol. Cdp-Diacylglycerol:Phosphatidylglycerol 3-Phosphatidyltransferase (EC 2.7.8.-), encoded by pbd:PBOR_22135.
- A + (2S)-2,3-bis{[(3R,7R,11R)-3,7,11,15-tetramethylhexadecyl]oxy}propyl phosphate <=> 2,3-Bis-O-(geranylgeranyl)glycerol 1-phosphate + AH2 in the cytosol. 2,3-bis-(O-phytanyl)-sn-glycerol 1-phosphate:acceptor oxidoreductase (EC 1.3.99.34), no gene assigned.

Subsystem: Glycerophospholipid metabolism